Carbohydrate-active enzymes of one genome, by CAZy family (locus or protein name [GenBank protein]).
Glycoside Hydrolases (GH) in 72 proteins; GlycosylTransferases (GT) in 44 proteins; Polysaccharide Lyases (PL) in 1 proteins; Carbohydrate Esterases (CE) in 5 proteins; Carbohydrate-Binding Modules (CBM) in 12 proteins

GH1
  J6325_20570 (BglA) [UAW28585.1]
  J6325_18040 [UAW28125.1]
  J6325_13255 [UAW27274.1]
  J6325_19235 [UAW28336.1]
  J6325_20145 [UAW28508.1]
  J6325_16810 (AscB) [UAW27895.1]
  J6325_19320 [UAW28353.1]
  J6325_07285 [UAW30737.1]
GH2
  J6325_11610 [UAW31532.1]
  J6325_10350 [UAW31298.1]
  J6325_27775 (LacZ) [UAW32384.1]
GH3
  J6325_18750 [UAW28249.1]
  J6325_16770 (BglX) [UAW27887.1]
  J6325_08875 (NagZ) [UAW31034.1]
GH4
  J6325_01190 [UAW29626.1]
  J6325_24265 [UAW29274.1]
  J6325_23895 [UAW29209.1]
  J6325_09595 [UAW31167.1]
  J6325_12015 [UAW31611.1]
GH5+CBM35
  J6325_19325 [UAW28354.1]
GH8
  J6325_23260 [UAW29090.1]
  J6325_23220 (BcsZ) [UAW29082.1]
GH13
  J6325_01875 (TreC) [UAW29753.1]
  J6325_23495 [UAW29133.1]
  J6325_12615 [UAW27152.1]
  J6325_15690 (AmyA) [UAW27699.1]
GH16
  J6325_16420 [UAW27823.1]
GH18
  J6325_09425 [UAW31134.1]
GH23
  J6325_15010 (EmtA) [UAW27585.1]
  J6325_00910 [UAW29574.1]
  J6325_18325 (MltF) [UAW28178.1]
  J6325_02845 (SltY) [UAW29929.1]
  J6325_20845 (MltC) [UAW31911.1]
GH23+CBM50+CBM50
  J6325_04045 (MltD) [UAW30151.1]
GH24
  J6325_07555 [UAW30786.1]
GH28
  J6325_18060 [UAW28129.1]
GH31
  J6325_23905 (YicI) [UAW29211.1]
  J6325_07310 [UAW30742.1]
GH32
  J6325_20205 [UAW28519.1]
  J6325_05540 [UAW30428.1]
GH33
  J6325_11725 [UAW31553.1]
GH36
  J6325_24790 [UAW29373.1]
GH37
  J6325_23160 [UAW29071.1]
  J6325_14990 [UAW27581.1]
GH42
  J6325_01700 [UAW29718.1]
  J6325_05130 [UAW30353.1]
GH43
  J6325_03470 [UAW30051.1]
GH43+CBM91
  J6325_02135 [UAW29800.1]
  J6325_20940 [UAW28655.1]
GH53
  J6325_05125 [UAW30352.1]
GH77
  J6325_22735 (MalQ) [UAW28992.1]
GH78
  J6325_12890 [UAW27204.1]
GH102
  J6325_19780 (MltA) [UAW28442.1]
GH103
  J6325_19125 (MltB) [UAW28316.1]
GH105
  J6325_15480 [UAW27673.1]
  J6325_18070 [UAW28130.1]
GH108
  J6325_10025 [UAW31240.1]
GH127
  J6325_23520 [UAW29138.1]
GH186
  J6325_08665 (MdoG) [UAW30997.1]
  J6325_13170 [UAW27258.1]
GHnc
  J6325_23490 [UAW29132.1]
  J6325_15865 [UAW27728.1]
  J6325_10240 [UAW31278.1]
  J6325_25095 [UAW32060.1]
  J6325_28085 [UAW32518.1]
  J6325_27235 [UAW32371.1]
  J6325_08830 (YceG) [UAW31026.1]
GT2
  J6325_23700 [UAW29172.1]
  J6325_23045 (ArnC) [UAW29048.1]
  J6325_23230 (BcsA) [UAW29084.1]
  J6325_23635 [UAW29159.1]
  J6325_16415 [UAW27822.1]
  J6325_16345 [UAW27811.1]
  J6325_23710 [UAW29174.1]
  J6325_16445 [UAW27828.1]
  J6325_23280 (BcsA) [UAW29094.1]
  J6325_01235 (PgaC) [UAW29635.1]
  J6325_08670 (MdoH) [UAW30998.1]
  J6325_10380 [UAW31304.1]
GT4
  J6325_23690 [UAW29170.1]
  J6325_23695 [UAW29171.1]
  J6325_16430 [UAW27825.1]
GT5
  J6325_22775 (GlgA) [UAW29000.1]
GT9
  J6325_23660 (RfaC) [UAW29164.1]
  J6325_23655 (RfaF) [UAW29163.1]
  J6325_23675 [UAW29167.1]
  J6325_23685 (RfaQ) [UAW29169.1]
  J6325_09265 [UAW31776.1]
GT19
  J6325_03890 (LpxB) [UAW30129.1]
GT20
  J6325_15495 (OtsA) [UAW27676.1]
GT26
  J6325_00190 (RffM) [UAW29452.1]
  J6325_16425 [UAW27824.1]
GT28
  J6325_03370 (MurG) [UAW30031.1]
GT30
  J6325_23705 (WaaA) [UAW29173.1]
GT35
  J6325_22740 (MalP) [UAW28993.1]
  J6325_22770 (GlgP) [UAW28999.1]
  J6325_08350 [UAW30938.1]
GT51
  J6325_18175 (PbpC) [UAW28150.1]
  J6325_21890 (MtgA) [UAW28831.1]
  J6325_22640 (MrcA) [UAW28973.1]
  J6325_03735 (MrcB) [UAW30099.1]
GT56
  J6325_00180 [UAW29450.1]
GT73
  J6325_23665 [UAW29165.1]
GT83
  J6325_23030 (ArnT) [UAW29045.1]
GT99+GT102+GT103
  J6325_16330 [UAW27808.1]
GT119
  J6325_03365 (FtsW) [UAW30030.1]
  J6325_06355 (MrdB) [UAW30581.1]
GT120
  J6325_00185 (WzyE) [UAW29451.1]
GT121
  J6325_23670 [UAW29166.1]
PL22
  J6325_20235 [UAW28525.1]
CE4
  J6325_12365 (PuuE) [UAW31664.1]
CE4+GH153
  J6325_01240 (PgaB) [UAW29636.1]
CE8
  J6325_06980 [UAW30679.1]
CE9
  J6325_06515 (NagA) [UAW30604.1]
CE11
  J6325_03400 (LpxC) [UAW30037.1]
CBM34+GH13
  J6325_04625 (MalZ) [UAW30258.1]
CBM41+CBM48+GH13
  J6325_03720 (PulA) [UAW30096.1]
CBM48+GH13
  J6325_22790 (GlgB) [UAW29003.1]
  J6325_22785 (GlgX) [UAW29002.1]
CBM50
  J6325_15390 (MepM) [UAW27655.1]
  J6325_20500 [UAW28572.1]
  J6325_19470 (NlpD) [UAW28382.1]

Name of this entry: Klebsiella quasipneumoniae 3Z-5L.